CTP biosynthesis via de novo pathway in Methylomicrobium album BG8

Class: Pyrimidine metabolism. Proteins placed by automatic annotation (unreviewed entries).

Sub-pathway: UDP from UMP (UMPK route)
Step 1 of 1: UMP kinase (EC 2.7.4.22). Genes: pyrH (Metal_2408, H8GHH9)
  UMP + ATP = UDP + ADP [RHEA:24400]

Sub-pathway: CTP from UDP
Step 2 of 2: CTP synthase (glutamine hydrolyzing) (EC 6.3.4.2). Genes: pyrG (Metal_1422, H8GK83)
  UTP + L-glutamine + ATP + H2O = CTP + L-glutamate + ADP + phosphate + 2 H(+) [RHEA:26426]
  UTP + NH4(+) + ATP = CTP + ADP + phosphate + 2 H(+) [RHEA:16597]
  L-glutamine + H2O = L-glutamate + NH4(+) [RHEA:15889]
